MapMan bin: Redox homeostasis > ascorbate-based redox regulation > ascorbate peroxidase (APX)
Species: Trochodendron aralioides
Database: MapMan bin assignment (PLAZA 5.0)
Identifier: 10.5.1
Parent bin: Redox homeostasis > ascorbate-based redox regulation

Genes assigned to this bin (8):
TAR629G0260, TAR633G1188, TAR625G0806, TAR628G1259, TAR636G0500, TAR383G0487, TAR376G0560, TAR628G0137
